A KEGG organism pathway
Organism: Scyliorhinus canicula (smaller spotted catshark) (Eukaryotes > Animals > other Vertebrates > Cartilaginous fishes)
Genes are placed on KEGG's reference pathway by orthology. The organism may not use every step.

Genes:
- eif2s1b (119957454): translation initiation factor 2 subunit 1 [K03237]
- eif2s2 (119969167): translation initiation factor 2 subunit 2 [K03238]
- eif2b5 (119975992): translation initiation factor eIF-2B subunit epsilon [K03240]
- eif2b3 (119964511): translation initiation factor eIF-2B subunit gamma [K03241]
- eif2s3 (119969052): translation initiation factor 2 subunit 3 [K03242]
- eif2b4 (119967226): translation initiation factor eIF-2B subunit delta [K03680]
- eif2b2 (119979420): translation initiation factor eIF-2B subunit beta [K03754]
- hspa9 (119965071): (RefSeq) stress-70 protein, mitochondrial [K04043]
- hspd1 (119961777): (RefSeq) 60 kDa heat shock protein, mitochondrial [K04077; EC 5.6.1.7]
- 119952982: heat shock protein HSP 90-alpha isoform X1 [K04079]
- 119966958: heat shock protein HSP 90-beta [K04079]
- 119977731: heat shock protein HSP 90-beta-like [K04079]
- 119956398: cyclic AMP-dependent transcription factor ATF-4 [K04374]
- 119957471: tumor necrosis factor receptor superfamily member 10A/B [K04722]
- ppp1cc (119960560): serine/threonine-protein phosphatase PP1 catalytic subunit [K06269; EC 3.1.3.16]
- ppp1cb (119967052): serine/threonine-protein phosphatase PP1 catalytic subunit [K06269; EC 3.1.3.16]
- mtor (119979507): (RefSeq) serine/threonine-protein kinase mTOR isoform X1 [K07203; EC 2.7.11.1]
- rptor (119953723): regulatory associated protein of mTOR [K07204]
- chac1 (119956040): glutathione-specific gamma-glutamylcyclotransferase [K07232; EC 4.3.2.7]
- chac2 (119972776): glutathione-specific gamma-glutamylcyclotransferase [K07232; EC 4.3.2.7]
- mlst8 (119978782): target of rapamycin complex subunit LST8 [K08266]
- ddit4 (119956087): DNA-damage-inducible transcript 4 [K08270]
- 119964516: GABA(A) receptor-associated protein [K08341]
- gabarapl2 (119971192): GABA(A) receptor-associated protein [K08341]
- lonp1 (119952896): ATP-dependent Lon protease [K08675; EC 3.4.21.53]
- eif2ak3 (119963872): (RefSeq) LOW QUALITY PROTEIN: eukaryotic translation initiation factor 2-alpha kinase 3 [K08860; EC 2.7.11.1]
- hspa5 (119955513): (RefSeq) endoplasmic reticulum chaperone BiP [K09490; EC 5.6.1.10]
- telo2 (119978515): telomere length regulation protein [K11137]
- trnam-cau (119955990): (RefSeq) tRNA-Met [K14230]
- trnam-cau (119958039): (RefSeq) tRNA-Met [K14230]
- trnam-cau (119958051): (RefSeq) tRNA-Met [K14230]
- trnam-cau (119958053): (RefSeq) tRNA-Met [K14230]
- trnam-cau (119958054): (RefSeq) tRNA-Met [K14230]
- trnam-cau (119958055): (RefSeq) tRNA-Met [K14230]
- trnam-cau (119958057): (RefSeq) tRNA-Met [K14230]
- trnam-cau (119958063): (RefSeq) tRNA-Met [K14230]
- trnam-cau (119959055): (RefSeq) tRNA-Met [K14230]
- trnam-cau (119959064): (RefSeq) tRNA-Met [K14230]
- trnam-cau (119959076): (RefSeq) tRNA-Met [K14230]
- trnam-cau (119959082): (RefSeq) tRNA-Met [K14230]
- trnam-cau (119959087): (RefSeq) tRNA-Met [K14230]
- trnam-cau (119959088): (RefSeq) tRNA-Met [K14230]
- trnam-cau (119959115): (RefSeq) tRNA-Met [K14230]
- trnam-cau (119959155): (RefSeq) tRNA-Met [K14230]
- trnam-cau (119959160): (RefSeq) tRNA-Met [K14230]
- trnam-cau (119959175): (RefSeq) tRNA-Met [K14230]
- trnam-cau (119959181): (RefSeq) tRNA-Met [K14230]
- trnam-cau (119959190): (RefSeq) tRNA-Met [K14230]
- trnam-cau (119959194): (RefSeq) tRNA-Met [K14230]
- trnam-cau (119959202): (RefSeq) tRNA-Met [K14230]
- trnam-cau (119959211): (RefSeq) tRNA-Met [K14230]
- trnam-cau (119959217): (RefSeq) tRNA-Met [K14230]
- trnam-cau (119959218): (RefSeq) tRNA-Met [K14230]
- trnam-cau (119959237): (RefSeq) tRNA-Met [K14230]
- trnam-cau (119959238): (RefSeq) tRNA-Met [K14230]
- trnam-cau (119959292): (RefSeq) tRNA-Met [K14230]
- trnam-cau (119961246): (RefSeq) tRNA-Met [K14230]
- trnam-cau (119961251): (RefSeq) tRNA-Met [K14230]
- trnam-cau (119961416): (RefSeq) tRNA-Met [K14230]
- trnam-cau (119961417): (RefSeq) tRNA-Met [K14230]
- trnam-cau (119961418): (RefSeq) tRNA-Met [K14230]
- trnam-cau (119961419): (RefSeq) tRNA-Met [K14230]
- trnam-cau (119961420): (RefSeq) tRNA-Met [K14230]
- trnam-cau (119961421): (RefSeq) tRNA-Met [K14230]
- trnam-cau (119961422): (RefSeq) tRNA-Met [K14230]
- trnam-cau (119961423): (RefSeq) tRNA-Met [K14230]
- trnam-cau (119961424): (RefSeq) tRNA-Met [K14230]
- trnam-cau (119961425): (RefSeq) tRNA-Met [K14230]
- trnam-cau (119961426): (RefSeq) tRNA-Met [K14230]
- trnam-cau (119961427): (RefSeq) tRNA-Met [K14230]
- trnam-cau (119961428): (RefSeq) tRNA-Met [K14230]
- trnam-cau (119961429): (RefSeq) tRNA-Met [K14230]
- trnam-cau (119961430): (RefSeq) tRNA-Met [K14230]
- trnam-cau (119961431): (RefSeq) tRNA-Met [K14230]
- trnam-cau (119961432): (RefSeq) tRNA-Met [K14230]
- trnai-gau (119962581): (RefSeq) tRNA-Ile [K14230]
- trnam-cau (119962587): (RefSeq) tRNA-Met [K14230]
- trnam-cau (119962588): (RefSeq) tRNA-Met [K14230]
- trnam-cau (119964058): (RefSeq) tRNA-Met [K14230]
- trnam-cau (119964090): (RefSeq) tRNA-Met [K14230]
- trnam-cau (119965547): (RefSeq) tRNA-Met [K14230]
- trnam-cau (119965552): (RefSeq) tRNA-Met [K14230]
- trnam-cau (119965575): (RefSeq) tRNA-Met [K14230]
- trnam-cau (119966737): (RefSeq) tRNA-Met [K14230]
- trnam-cau (119966738): (RefSeq) tRNA-Met [K14230]
- trnam-cau (119968339): (RefSeq) tRNA-Met [K14230]
- trnam-cau (119968574): (RefSeq) tRNA-Met [K14230]
- trnam-cau (119969860): (RefSeq) tRNA-Met [K14230]
- trnam-cau (119969861): (RefSeq) tRNA-Met [K14230]
- trnam-cau (119969864): (RefSeq) tRNA-Met [K14230]
- trnam-cau (119972080): (RefSeq) tRNA-Met [K14230]
- trnam-cau (119972090): (RefSeq) tRNA-Met [K14230]
- trnam-cau (119973005): (RefSeq) tRNA-Met [K14230]
- trnam-cau (119973007): (RefSeq) tRNA-Met [K14230]
- trnam-cau (119973027): (RefSeq) tRNA-Met [K14230]
- trnam-cau (119973047): (RefSeq) tRNA-Met [K14230]
- trnam-cau (119973048): (RefSeq) tRNA-Met [K14230]
- trnam-cau (119974099): (RefSeq) tRNA-Met [K14230]
- trnam-cau (119974132): (RefSeq) tRNA-Met [K14230]
- trnam-cau (119977953): (RefSeq) tRNA-Met [K14230]
- trnam-cau (119979219): (RefSeq) tRNA-Met [K14230]
- akt1s1 (119956318): proline-rich AKT1 substrate 1 [K16184]
- eif2ak1 (119978287): (RefSeq) eukaryotic translation initiation factor 2-alpha kinase 1 isoform X1 [K16194; EC 2.7.11.1]
- eif2ak2 (119967705): (RefSeq) interferon-induced, double-stranded RNA-activated protein kinase [K16195; EC 2.7.11.1]
- 119972333: interferon-induced, double-stranded RNA-activated protein kinase-like [K16195; EC 2.7.11.1]
- eif2ak4 (119956110): (RefSeq) eIF-2-alpha kinase GCN2 isoform X1 [K16196; EC 2.7.11.1]
- 119956438: protein phosphatase 1 regulatory subunit 15B [K17558]
- trib3 (119969703): (RefSeq) tribbles homolog 3 isoform X1 [K19518]
- 119966291: growth factor receptor-bound protein 10 [K20064]
- 119969538: DEP domain-containing mTOR-interacting protein [K20402]
- deptor (119972686): DEP domain-containing mTOR-interacting protein [K20402]
- tti1 (119969442): TELO2-interacting protein 1 [K20403]
- chchd10 (119964557): coiled-coil-helix-coiled-coil-helix domain-containing protein 2 [K22758]
- oma1 (119964628): metalloendopeptidase OMA1, mitochondrial [K23010; EC 3.4.24.-]

The pathway described above: Integrated stress response (ISR) signaling pathway - Scyliorhinus canicula (smaller spotted catshark)
KEGG pathway scau04156
Class: Cellular Processes > Cell growth and death
